One subsystem of EMBL GEMs Kozakia baliensis DSM 14400, a genome-scale metabolic model of Kozakia baliensis DSM 14400: 21 reactions and 37 genes.
The model file names no subsystems; reactions are grouped by the subsystem or pathway that their identifiers have in BiGG, VMH, KEGG or MetaCyc, so a group may be only a fragment of its pathway.

reaction | equation | compartment | EC | gene rule | PMID
Calcium transport via ABC system | ATP [cytosol] + H2O [cytosol] + Calcium [extracellular space] → ADP [cytosol] + Calcium [cytosol] + H+ [cytosol] + Phosphate [cytosol] | several | 3.6.3.8 | - | -
Cytochrome oxidase bd (ubiquinol-8: 2 protons) (periplasm) | 2 H+ [cytosol] + 0.5 O2 [cytosol] + Ubiquinol-8 [cytosol] → H2O [cytosol] + Ubiquinone-8 [cytosol] + 2 H+ [periplasm] | several | - | WP_070402914.1 and WP_070402915.1 | -
Cytochrome oxidase bo3 (ubiquinol-8: 2.5 protons) | 2.5 H+ [cytosol] + 0.5 O2 [cytosol] + Ubiquinol-8 [cytosol] → H2O [cytosol] + Ubiquinone-8 [cytosol] + 2.5 H+ [extracellular space] | several | - | WP_029605304.1 and WP_029605306.1 and WP_029605308.1 and WP_070402165.1 | -
Cytochrome oxidase bo3 (ubiquinol-8: 4 protons) (periplasm) | 4 H+ [cytosol] + 0.5 O2 [cytosol] + Ubiquinol-8 [cytosol] → H2O [cytosol] + Ubiquinone-8 [cytosol] + 4 H+ [periplasm] | several | - | (WP_029605304.1 and WP_029605306.1 and WP_029605308.1 and WP_070402165.1) or (WP_029605304.1 and WP_029605306.1 and WP_070402165.1 and WP_070404335.1) | -
Glycerol-3-phosphate dehydrogenase (ubiquinone-8) | Glycerol 3-phosphate + Ubiquinone-8 → Dihydroxyacetone phosphate + Ubiquinol-8 | cytosol | - | WP_070402351.1 | -
Glucose dehydrogenase (ubiquinone-8 as acceptor) | Ubiquinone-8 [cytosol] + D-Glucose [extracellular space] + H2O [extracellular space] → Ubiquinol-8 [cytosol] + D-Gluconate [extracellular space] + H+ [extracellular space] | several | - | WP_070402903.1 | -
Glucose dehydrogenase (ubiquinone-8 as acceptor) (periplasm) | Ubiquinone-8 [cytosol] + D-Glucose [periplasm] + H2O [periplasm] → Ubiquinol-8 [cytosol] + D-Gluconate [periplasm] + H+ [periplasm] | several | - | WP_070402148.1 or WP_070402903.1 or WP_083278539.1 | -
D-lactate dehydrogenase | D-Lactate + Ubiquinone-8 → Pyruvate + Ubiquinol-8 | cytosol | - | WP_070402928.1 | -
L-Lactate dehydrogenase (ubiquinone) | L-Lactate + Ubiquinone-8 → Pyruvate + Ubiquinol-8 | cytosol | 1.1.2.3 | WP_070403397.1 or WP_070403416.1 | -
L-Lactate dehydrogenase (menaquinone) | L-Lactate + Menaquinone 8 → Menaquinol 8 + Pyruvate | cytosol | 1.1.2.3 | WP_070403397.1 or WP_070403416.1 | -
NADH dehydrogenase (menaquinone-8 & 0 protons) | H+ + Menaquinone 8 + Nicotinamide adenine dinucleotide - reduced → Menaquinol 8 + Nicotinamide adenine dinucleotide | cytosol | - | WP_070401860.1 or WP_070402053.1 | -
NADH dehydrogenase (ubiquinone-8 & 3 protons) (periplasm) | 4 H+ [cytosol] + Nicotinamide adenine dinucleotide - reduced [cytosol] + Ubiquinone-8 [cytosol] → Nicotinamide adenine dinucleotide [cytosol] + Ubiquinol-8 [cytosol] + 3 H+ [periplasm] | several | 1.6.5.3 | WP_029603768.1 and WP_029603775.1 and WP_035978883.1 and WP_070401781.1 and WP_070401782.1 and WP_070401783.1 and WP_070401784.1 and WP_070401785.1 and WP_070401786.1 and WP_070401787.1 and WP_070401789.1 and WP_070403522.1 and WP_070403538.1 | -
NADH dehydrogenase (menaquinone-8 & 3 protons) (periplasm) | 4 H+ [cytosol] + Menaquinone 8 [cytosol] + Nicotinamide adenine dinucleotide - reduced [cytosol] → Menaquinol 8 [cytosol] + Nicotinamide adenine dinucleotide [cytosol] + 3 H+ [periplasm] | several | 1.6.5.3 | WP_029603768.1 and WP_029603775.1 and WP_035978883.1 and WP_070401781.1 and WP_070401782.1 and WP_070401783.1 and WP_070401784.1 and WP_070401785.1 and WP_070401786.1 and WP_070401787.1 and WP_070401789.1 and WP_070403522.1 and WP_070403538.1 | -
NADH dehydrogenase (ubiquinone-8 ) | H+ + Nicotinamide adenine dinucleotide - reduced + Ubiquinone-8 → Nicotinamide adenine dinucleotide + Ubiquinol-8 | cytosol | - | WP_070402053.1 | -
NADPH Quinone Reductase (Ubiquinone-8) | H+ + Nicotinamide adenine dinucleotide phosphate - reduced + Ubiquinone-8 → Nicotinamide adenine dinucleotide phosphate + Ubiquinol-8 | cytosol | - | WP_070403475.1 | -
NADPH Quinone Reductase (Menaquinone-8) | H+ + Menaquinone 8 + Nicotinamide adenine dinucleotide phosphate - reduced → Menaquinol 8 + Nicotinamide adenine dinucleotide phosphate | cytosol | - | WP_070401860.1 | -
NAD transhydrogenase | Nicotinamide adenine dinucleotide + Nicotinamide adenine dinucleotide phosphate - reduced → Nicotinamide adenine dinucleotide - reduced + Nicotinamide adenine dinucleotide phosphate | cytosol | 1.6.1.3 | WP_070401695.1 | -
Thioredoxin reductase (NADPH) | H+ + Nicotinamide adenine dinucleotide phosphate - reduced + Oxidized thioredoxin → Nicotinamide adenine dinucleotide phosphate + Reduced thioredoxin | cytosol | 1.8.1.9 | WP_070402200.1 or WP_070402785.1 or WP_070403038.1 or WP_070403190.1 or WP_070403208.1 or (WP_029604712.1 and WP_070402785.1) or (WP_070402785.1 and WP_070403208.1) | -
NADH dehydrogenase (demethylmenaquinone-8 & 3 protons) (periplasm) | 2-Demethylmenaquinone 8 [cytosol] + 4 H+ [cytosol] + Nicotinamide adenine dinucleotide - reduced [cytosol] → 2-Demethylmenaquinol 8 [cytosol] + Nicotinamide adenine dinucleotide [cytosol] + 3 H+ [periplasm] | several | 1.6.5.3 | WP_029603768.1 and WP_029603775.1 and WP_035978883.1 and WP_070401781.1 and WP_070401782.1 and WP_070401783.1 and WP_070401784.1 and WP_070401785.1 and WP_070401786.1 and WP_070401787.1 and WP_070401789.1 and WP_070403522.1 and WP_070403538.1 | -
Tetrathionate Dehydrogenase Demethylmenaquinol 8 periplasm | 2-Demethylmenaquinol 8 [cytosol] + Tetrathionate [periplasm] → 2-Demethylmenaquinone 8 [cytosol] + 2 H+ [periplasm] + 2 Thiosulfate [periplasm] | several | - | - | -
NADH dehydrogenase (demethylmenaquinone-8 & 0 protons) | 2-Demethylmenaquinone 8 + H+ + Nicotinamide adenine dinucleotide - reduced → 2-Demethylmenaquinol 8 + Nicotinamide adenine dinucleotide | cytosol | - | WP_070402053.1 | -

Genes: WP_070402914.1, WP_070402915.1, WP_029605304.1, WP_029605306.1, WP_029605308.1, WP_070402165.1, WP_070404335.1, WP_070402351.1, WP_070402903.1, WP_070402148.1, WP_083278539.1, WP_070402928.1, WP_070403397.1, WP_070403416.1, WP_070401860.1, WP_070402053.1, WP_029603768.1, WP_029603775.1, WP_035978883.1, WP_070401781.1, WP_070401782.1, WP_070401783.1, WP_070401784.1, WP_070401785.1, WP_070401786.1, WP_070401787.1, WP_070401789.1, WP_070403522.1, WP_070403538.1, WP_070403475.1, WP_070401695.1, WP_070402200.1, WP_070402785.1, WP_070403038.1, WP_070403190.1, WP_070403208.1, WP_029604712.1

Subsystem: Oxidative Phosphorylation